Organism: Zea mays CML52
Source: MaizeGDB_E2P2_CML52 E2P2 pathway table (computationally predicted pathway/genome database)

Steps:
1. S-adenosyl-L-methionine + H+ => S-adenosyl 3-(methylsulfanyl)propylamine + CO2 (EC 4.1.1.50)
   enzyme: adenosylmethionine decarboxylase, encoded by Zm00019ab075970, Zm00019ab174330, Zm00019ab301590, Zm00019ab301600, Zm00019ab412190
2. spermidine + S-adenosyl 3-(methylsulfanyl)propylamine => H+ + spermine + S-methyl-5'-thioadenosine (EC 2.5.1.22)
   enzyme: spermine synthase, encoded by Zm00019ab194150, Zm00019ab220060, Zm00019ab370280

Genes (8): Zm00019ab075970, Zm00019ab174330, Zm00019ab301590, Zm00019ab301600, Zm00019ab412190, Zm00019ab194150, Zm00019ab220060, Zm00019ab370280

The pathway described above is: spermine biosynthesis

Identifier: ARGSPECAT-PWY
Pathway class: Amide, Amidine, Amine, and Polyamine Biosynthesis
Linked pathways: spermine -> β-alanine biosynthesis; S-adenosyl-L-methionine -> S-adenosyl-L-methionine biosynthesis; spermidine -> spermidine biosynthesis I
Evidence in the reference record: experimental
References: PMID 3157043, 9573363

Summary (from the reference record of this pathway):
General Information: The polyamines (the most common of which are putrescine, spermidine and spermine) are a group of positively charged organic polycations that are involved in many biological processes, including binding to nucleic acids, stabilizing membranes, and stimulating several enzymes. In plants, polyamines have been involved in senescence and morphogenesis [PMID 11537482]. Their specific molecular functions in vivo are however not yet fully understood. putrescine and spermidine are found in all life forms, and spermine is found mostly in eukaryotes. spermine is formed by the addition of a propylamine moiety to spermidine, catalyzed by an aminopropyltransferase termed spermine synthase. The propylamine group is transferred from S-adenosyl 3-(methylthio)propylamine, which is produced by the action of the pyruvoyl-containing enzyme adenosylmethionine decarboxylase. The other product of the aminopropyltransferase reaction is S-methyl-5'-thioadenosine (MTA), which is recycled back to L-methionine.
